Clusters of the STRING functional association network
Organism: Cajanus cajan

G0 and Early G1, and E2F Family: KK1_033829, KK1_031368, KK1_025611, KK1_025446, KK1_025480, KK1_004358, KK1_014672, KK1_016134, KK1_017714, KK1_019373, KK1_011370, KK1_011404, KK1_011406, KK1_011412, KK1_011405, KK1_013291, KK1_021631, KK1_022321, KK1_010471, KK1_007005, KK1_007695
G0 and Early G1: KK1_033829, KK1_025611, KK1_025446, KK1_025480, KK1_004358, KK1_016134, KK1_017714, KK1_019373, KK1_011370, KK1_011404, KK1_011405, KK1_013291, KK1_021631, KK1_010471, KK1_007005, KK1_007695
G0 and Early G1, and E2F transcription factor CC-MB domain: KK1_033829, KK1_025446, KK1_004358, KK1_016134, KK1_017714, KK1_019373, KK1_011404, KK1_021631, KK1_010471, KK1_007005, KK1_007695
E2F-DP heterodimerization region, and DIRP domain: KK1_033829, KK1_017714, KK1_011404, KK1_021631, KK1_010471
Peptidyl-threonine modification, and WD repeat-containing protein DCAF7-like: KK1_044144, KK1_042974, KK1_038818, KK1_028231, KK1_001560, KK1_004273, KK1_004269, KK1_012882, KK1_023762, KK1_043063
WD repeat-containing protein DCAF7-like, and Transcription factor bHLH11/121: KK1_044144, KK1_028231, KK1_004273, KK1_004269, KK1_043063
W2 domain, and Drug-mediated inhibition of CDK4/CDK6 activity: KK1_029652, KK1_025848, KK1_004576, KK1_018759, KK1_005962
Mixed, incl. LIM domain, and Potential DNA-binding domain: KK1_044465, KK1_037014, KK1_029608, KK1_024783, KK1_000494, KK1_013804, KK1_014059, KK1_013524, KK1_007493, KK1_007492, KK1_008122, KK1_020108
Mixed, incl. L-phenylalanine biosynthetic process, and Zinc knuckle CX2CX4HX4C: KK1_044465, KK1_000494, KK1_013804, KK1_013524, KK1_007493, KK1_007492
Potential DNA-binding domain, and LIM domain: KK1_037014, KK1_029608, KK1_014059, KK1_008122, KK1_020108
Mixed, incl. Histone H3-K18 acetylation, and HCO3- transporter family: KK1_045866, KK1_043728, KK1_038644, KK1_038683, KK1_037997, KK1_037360, KK1_033328, KK1_033327, KK1_032189, KK1_031248, KK1_030795, KK1_029863, KK1_029899, KK1_029757, KK1_028546, KK1_027176, KK1_026580, KK1_026331, KK1_001620, KK1_002985, KK1_013869, KK1_014109, KK1_014897, KK1_015020, KK1_015661, KK1_015664, KK1_022899, KK1_022901, KK1_015902, KK1_016060, KK1_017083, KK1_017720, KK1_018482, KK1_018512, KK1_022416, KK1_022451, KK1_009622, KK1_004702, KK1_005032, KK1_005338, KK1_005641, KK1_006552, KK1_007026, KK1_007273, KK1_007575, KK1_019846, KK1_020126, KK1_043064
Mixed, incl. Protein O-GlcNAc transferase activity, and Choline transporter-like: KK1_045866, KK1_043728, KK1_038644, KK1_038683, KK1_033328, KK1_033327, KK1_029899, KK1_029757, KK1_028546, KK1_001620, KK1_013869, KK1_014109, KK1_014897, KK1_015661, KK1_015664, KK1_015902, KK1_016060, KK1_018482, KK1_018512, KK1_022416, KK1_005338, KK1_006552, KK1_007273, KK1_019846, KK1_043064
Mixed, incl. Protein O-GlcNAc transferase activity, and Choline transporter-like: KK1_038644, KK1_033328, KK1_033327, KK1_029899, KK1_029757, KK1_028546, KK1_001620, KK1_014109, KK1_015661, KK1_015664, KK1_015902, KK1_018482, KK1_018512, KK1_022416, KK1_005338, KK1_006552, KK1_007273, KK1_043064
Mixed, incl. Protein O-GlcNAc transferase activity, and Microspherule protein 1: KK1_038644, KK1_029899, KK1_029757, KK1_001620, KK1_014109, KK1_018512, KK1_022416, KK1_006552, KK1_007273, KK1_043064
Protein O-GlcNAc transferase activity: KK1_029757, KK1_018512, KK1_006552, KK1_007273, KK1_043064
DCD domain-containing protein NRP-like, and DHHC palmitoyltransferase: KK1_033328, KK1_033327, KK1_028546, KK1_015902, KK1_005338
Mixed, incl. Histone H3-K18 acetylation, and HCO3- transporter family: KK1_037997, KK1_037360, KK1_032189, KK1_031248, KK1_030795, KK1_029863, KK1_027176, KK1_026580, KK1_026331, KK1_002985, KK1_015020, KK1_022899, KK1_022901, KK1_017083, KK1_017720, KK1_022451, KK1_009622, KK1_004702, KK1_005032, KK1_005641, KK1_007026, KK1_007575, KK1_020126
Mixed, incl. Histone H3-K18 acetylation, and Increased DNA methylation 2/3-like: KK1_037997, KK1_031248, KK1_030795, KK1_002985, KK1_022899, KK1_022901, KK1_017083, KK1_017720, KK1_022451, KK1_009622, KK1_007026, KK1_007575
Histone H3-K18 acetylation: KK1_031248, KK1_030795, KK1_017720, KK1_009622, KK1_007026
Mixed, incl. Endoplasmic reticulum lumen, and Glycoside hydrolase family 31: KK1_047482, KK1_046894, KK1_046349, KK1_045683, KK1_045684, KK1_043271, KK1_039342, KK1_038836, KK1_038313, KK1_037460, KK1_036273, KK1_036275, KK1_034892, KK1_033994, KK1_032782, KK1_032309, KK1_031903, KK1_030907, KK1_030753, KK1_029285, KK1_029110, KK1_027075, KK1_026183, KK1_025161, KK1_003181, KK1_003179, KK1_014040, KK1_015130, KK1_023673, KK1_017746, KK1_018777, KK1_012270, KK1_012886, KK1_023776, KK1_022155, KK1_022502, KK1_022728, KK1_008523, KK1_009507, KK1_009649, KK1_010101, KK1_010540, KK1_010980, KK1_005758, KK1_006022, KK1_006895, KK1_007331, KK1_007780, KK1_048421, KK1_050638, KK1_050523
Mixed, incl. Endoplasmic reticulum lumen, and Protein disulfide isomerase activity: KK1_047482, KK1_046349, KK1_045683, KK1_045684, KK1_043271, KK1_039342, KK1_038313, KK1_037460, KK1_036273, KK1_036275, KK1_032782, KK1_031903, KK1_030753, KK1_029285, KK1_029110, KK1_027075, KK1_026183, KK1_003181, KK1_003179, KK1_014040, KK1_015130, KK1_023673, KK1_018777, KK1_012270, KK1_012886, KK1_023776, KK1_022155, KK1_022728, KK1_008523, KK1_009507, KK1_010101, KK1_010540, KK1_010980, KK1_005758, KK1_006022, KK1_006895, KK1_007331, KK1_048421, KK1_050638, KK1_050523
HCO3- transporter family, and Phosphoglycerate mutase family: KK1_037360, KK1_032189, KK1_029863, KK1_027176, KK1_026580, KK1_026331, KK1_015020, KK1_004702, KK1_005032, KK1_005641, KK1_020126
Borate transport, and Phosphoglycerate mutase family: KK1_037360, KK1_032189, KK1_027176, KK1_026580, KK1_020126
Mixed, incl. Endoplasmic reticulum lumen, and Protein disulfide isomerase activity: KK1_047482, KK1_046349, KK1_045683, KK1_045684, KK1_043271, KK1_039342, KK1_038313, KK1_037460, KK1_036273, KK1_036275, KK1_032782, KK1_031903, KK1_029285, KK1_029110, KK1_027075, KK1_026183, KK1_003181, KK1_003179, KK1_014040, KK1_015130, KK1_018777, KK1_012270, KK1_012886, KK1_023776, KK1_022155, KK1_022728, KK1_008523, KK1_010540, KK1_005758, KK1_006022, KK1_006895, KK1_007331, KK1_048421, KK1_050638
Telomere Extension By Telomerase: KK1_049083, KK1_046819, KK1_046107, KK1_046064, KK1_046059, KK1_046080, KK1_046061, KK1_045135, KK1_044314, KK1_044220, KK1_044215, KK1_044161, KK1_042656, KK1_042569, KK1_041582, KK1_040999, KK1_040825, KK1_040739, KK1_040826, KK1_040195, KK1_039620, KK1_038813, KK1_038496, KK1_033423, KK1_032963, KK1_032764, KK1_031851, KK1_030442, KK1_030461, KK1_030342, KK1_029527, KK1_028709, KK1_028219, KK1_027299, KK1_025132, KK1_000116, KK1_000849, KK1_001937, KK1_003993, KK1_015329, KK1_015787, KK1_016756, KK1_017184, KK1_018247, KK1_018634, KK1_018939, KK1_011971, KK1_024124, KK1_022660, KK1_009031, KK1_009032, KK1_010428, KK1_011343, KK1_020029, KK1_020786, KK1_020957, KK1_049508, KK1_049509, KK1_048765, KK1_047519
Telomere Extension By Telomerase: KK1_049083, KK1_046819, KK1_046107, KK1_046064, KK1_046059, KK1_046061, KK1_045135, KK1_044314, KK1_044215, KK1_044161, KK1_042656, KK1_042569, KK1_040999, KK1_040825, KK1_040739, KK1_040826, KK1_040195, KK1_039620, KK1_038813, KK1_038496, KK1_033423, KK1_032963, KK1_032764, KK1_031851, KK1_030442, KK1_030461, KK1_030342, KK1_029527, KK1_028709, KK1_028219, KK1_027299, KK1_025132, KK1_000849, KK1_001937, KK1_003993, KK1_017184, KK1_018247, KK1_018634, KK1_018939, KK1_011971, KK1_024124, KK1_022660, KK1_009031, KK1_009032, KK1_010428, KK1_011343, KK1_020029, KK1_020786, KK1_020957, KK1_049508, KK1_049509, KK1_048765, KK1_047519
Telomere Extension By Telomerase: KK1_046819, KK1_046107, KK1_046064, KK1_046059, KK1_046061, KK1_045135, KK1_044314, KK1_044161, KK1_042656, KK1_042569, KK1_040999, KK1_040825, KK1_040739, KK1_040826, KK1_040195, KK1_039620, KK1_038813, KK1_038496, KK1_033423, KK1_032963, KK1_032764, KK1_031851, KK1_030442, KK1_030461, KK1_030342, KK1_029527, KK1_028709, KK1_028219, KK1_027299, KK1_025132, KK1_000849, KK1_001937, KK1_003993, KK1_017184, KK1_018247, KK1_018634, KK1_011971, KK1_024124, KK1_022660, KK1_009031, KK1_009032, KK1_010428, KK1_011343, KK1_020029, KK1_020957, KK1_049509, KK1_048765, KK1_047519
Telomere Extension By Telomerase: KK1_046819, KK1_046064, KK1_046059, KK1_046061, KK1_045135, KK1_044314, KK1_044161, KK1_042656, KK1_042569, KK1_040999, KK1_040825, KK1_040739, KK1_040826, KK1_040195, KK1_039620, KK1_038813, KK1_038496, KK1_033423, KK1_032963, KK1_032764, KK1_030442, KK1_030461, KK1_030342, KK1_029527, KK1_028709, KK1_028219, KK1_027299, KK1_025132, KK1_000849, KK1_001937, KK1_018247, KK1_018634, KK1_011971, KK1_024124, KK1_022660, KK1_009031, KK1_011343, KK1_020029, KK1_020957, KK1_049509, KK1_048765, KK1_047519
Mixed, incl. Endoplasmic reticulum lumen, and KEN domain: KK1_047482, KK1_046349, KK1_039342, KK1_038313, KK1_037460, KK1_036273, KK1_036275, KK1_032782, KK1_031903, KK1_029285, KK1_029110, KK1_027075, KK1_026183, KK1_003181, KK1_014040, KK1_015130, KK1_018777, KK1_012270, KK1_012886, KK1_023776, KK1_022155, KK1_022728, KK1_008523, KK1_010540, KK1_005758, KK1_006022, KK1_006895, KK1_050638
Telomere Extension By Telomerase: KK1_046064, KK1_046059, KK1_045135, KK1_044314, KK1_042656, KK1_042569, KK1_040999, KK1_040739, KK1_040826, KK1_040195, KK1_039620, KK1_038813, KK1_038496, KK1_032963, KK1_032764, KK1_030442, KK1_030342, KK1_029527, KK1_028709, KK1_028219, KK1_027299, KK1_025132, KK1_000849, KK1_001937, KK1_018247, KK1_018634, KK1_011971, KK1_024124, KK1_022660, KK1_009031, KK1_020029, KK1_020957, KK1_049509, KK1_048765, KK1_047519
Telomere Extension By Telomerase: KK1_046064, KK1_046059, KK1_045135, KK1_042656, KK1_040739, KK1_040826, KK1_040195, KK1_039620, KK1_038496, KK1_032963, KK1_029527, KK1_028219, KK1_027299, KK1_022660, KK1_009031, KK1_048765
Telomere Extension By Telomerase: KK1_046064, KK1_046059, KK1_045135, KK1_040739, KK1_040826, KK1_040195, KK1_039620, KK1_038496, KK1_032963, KK1_029527, KK1_009031
Telomere Extension By Telomerase: KK1_046064, KK1_040826, KK1_039620, KK1_038496, KK1_032963, KK1_009031
Telomere Extension By Telomerase: KK1_046059, KK1_045135, KK1_040739, KK1_040195, KK1_029527
Mixed, incl. Calreticulin family, and Endoplasmic reticulum chaperone complex: KK1_047482, KK1_046349, KK1_039342, KK1_037460, KK1_036273, KK1_036275, KK1_032782, KK1_029285, KK1_026183, KK1_003181, KK1_015130, KK1_018777, KK1_012270, KK1_012886, KK1_023776, KK1_022728, KK1_008523, KK1_010540, KK1_006022, KK1_050638
Helitron helicase-like domain, and Telomere Extension By Telomerase: KK1_042656, KK1_028219, KK1_027299, KK1_022660, KK1_048765
PIF1-like helicase, and Helitron helicase-like domain at N-terminus: KK1_044314, KK1_042569, KK1_038813, KK1_032764, KK1_030442, KK1_030342, KK1_028709, KK1_025132, KK1_000849, KK1_001937, KK1_018634, KK1_011971, KK1_020029, KK1_020957, KK1_049509, KK1_047519
PIF1-like helicase, and Helitron helicase-like domain: KK1_032764, KK1_030342, KK1_028709, KK1_025132, KK1_000849, KK1_001937, KK1_018634, KK1_049509
Endoplasmic reticulum chaperone complex, and Nucleotide exchange factor Fes1: KK1_047482, KK1_046349, KK1_036273, KK1_036275, KK1_012886, KK1_008523, KK1_050638
Helitron helicase-like domain at N-terminus, and PIF1-like helicase: KK1_044314, KK1_042569, KK1_030442, KK1_020029, KK1_047519
